Organism: Ostreococcus lucimarinus

Inferred computationally, by protein orthology, from the curated rice pathway; names of forms and residue numbers follow that pathway's proteins.

Steps:

1. Conversion of cytosolic phenylacetaldehyde into phenylethanol
Phenylacetaldehyde + NADH => NAD+ + 2-phenylethanol
Compartment: cytosol
Enzyme or catalyst: ADHX, alcohol dehydrogenase (NAD+) activity (EC 1.1.1.1)

Genes (1): ADHX

These steps make up the pathway: Phenylalanine degradation III
Plant Reactome R-OLU-1119267; GO: L-phenylalanine catabolic process (GO:0006559)

Part of: Amino acid catabolism